Organism: Nyssa sinensis. Proteins placed by automatic annotation (unreviewed entries).

Member: aldose 1-epimerase (EC 5.1.3.3). Genes: F0562_005399 (A0A5J5AMD8), F0562_024920 (A0A5J5BGF7), F0562_023991 (A0A5J5BJ83), F0562_004430 (A0A5J5C354)
  alpha-D-glucose = beta-D-glucose [RHEA:10264]
Member: hexokinase (EC 2.7.1.1). Genes: F0562_029851 (A0A5J5AVH5), F0562_029847 (A0A5J5AZL8)
  a D-hexose + ATP = a D-hexose 6-phosphate + ADP + H(+) [RHEA:22740]
  D-fructose + ATP = D-fructose 6-phosphate + ADP + H(+) [RHEA:16125]
Other members. Genes: F0562_036098 (A0A5J5ACR5), F0562_035069 (A0A5J5ADW1), F0562_024734 (A0A5J5BF76), F0562_022888 (A0A5J5BGF2), F0562_002629 (A0A5J5BYC0), F0562_001504 (A0A5J5C774)

Pathway: hexose metabolism (carbohydrate metabolism) in Nyssa sinensis.
